1973155.3 (emmamglass/bacterialvaginosis_interactions): Transport
Organism: Gardnerella sp. DNF01162
61 reactions.
The model file names no subsystems; reactions are grouped by the subsystem or pathway that their identifiers have in BiGG, VMH, KEGG or MetaCyc, so a group may be only a fragment of its pathway.

1. Sulfite Reductase (methylmenaquinone)
   Sulfite [extracellular] + 3 methymenaquinol 7 [extracellular] ⇌ 3 methylmenaquinone 7 [cytosol] + 3 H2O [cytosol] + H2S [cytosol]

2. Co(III) Reductase: S. oneidensis
   2 Co3+ [extracellular] + methymenaquinol 7 [extracellular] ⇌ 2 H+ [cytosol] + 2 Co2+ [cytosol] + methylmenaquinone 7 [cytosol]

3. cobalt (Co+2) transport via diffusion (extracellular to periplasm)
   Co2+ [extracellular] ⇌ Co2+ [cytosol]

4. Fe (III) Reductase (methylmenaquinone 7: 2H per 2 e-)
   2 fe3 [extracellular] + methymenaquinol 7 [extracellular] ⇌ 2 H+ [cytosol] + 2 Fe2+ [cytosol] + methylmenaquinone 7 [cytosol]

5. Tetrathionate Reductase
   Tetrathionate [extracellular] + methymenaquinol 7 [extracellular] ⇌ 2 H2S2O3 [cytosol] + methylmenaquinone 7 [cytosol]

6. dAMP transport via diffusion (extracellular to periplasm)
   dAMP [extracellular] ⇌ dAMP [cytosol]

7. sulfate transport exchange via proton symport
   H+ [extracellular] + Sulfite [extracellular] ⇌ H+ [cytosol] + Sulfite [cytosol]

8. Dipeptide transport (ala-his)
   L-ala-L-his [extracellular] ⇌ L-ala-L-his [cytosol]

9. -
   Malonyl-CoA [extracellular] ⇌ Malonyl-CoA [cytosol]

10. magnesium transport in/out via permease (no H+), EC 1.A.35.-.-
   Mg [extracellular] ⇌ Mg [cytosol]

11. all-trans-Octaprenyl diphosphate
   Farnesylfarnesylgeraniol [extracellular] ⇌ Farnesylfarnesylgeraniol [cytosol]

12. catechol transport via diffusion (extracellular to periplasm)
   Catechol [extracellular] ⇌ Catechol [cytosol]

13. 5-Methyltetrahydrofolate mitochondrial transport via diffusion
   5-Methyltetrahydrofolate [extracellular] ⇌ 5-Methyltetrahydrofolate [cytosol]

14. TRANS-RXN0-479.cp
   Selenite [extracellular] + H2O [extracellular] + ATP [cytosol] ⇌ ADP [cytosol] + Phosphate [cytosol] + H+ [cytosol] + Selenite [cytosol]

15. Acyl-[acyl-carrier-protein] transporter, mitochondrial
   Acetyl-ACP [extracellular] ⇌ Acetyl-ACP [cytosol]

16. fatty acid peroxisomal transport via ABC system
   Tetradecenoyl-CoA [extracellular] + H2O [extracellular] + ATP [cytosol] ⇌ Tetradecenoyl-CoA [cytosol] + ADP [cytosol] + Phosphate [cytosol] + H+ [cytosol]

17. LalaDgluMdapDala (pentapeptide) transport via diffusion (extracellular to periplasm)
   L-alanine-D-glutamate-meso-2,6-diaminoheptanedioate-D-alanine [extracellular] ⇌ L-alanine-D-glutamate-meso-2,6-diaminoheptanedioate-D-alanine [cytosol]

18. Oxaloacetate Decarboxylase (na pump)
   Oxaloacetate [extracellular] + H+ [extracellular] + 2 Na+ [extracellular] ⇌ CO2 [cytosol] + Pyruvate [cytosol] + 2 Na+ [cytosol]

19. Intracellular_FADH2_transport
   FADH2 [extracellular] ⇌ FADH2 [cytosol]

20. TRANS-RXN0-480.cp
   Selenocysteine [extracellular] ⇌ Selenocysteine [cytosol]

21. fatty acid peroxisomal transport
   tetracosanoate [extracellular] ⇌ tetracosanoate [cytosol]

22. Dipeptide transport (ala-leu)
   L-ala-L-leu [extracellular] ⇌ L-ala-L-leu [cytosol]

23. D-alanyl-D-alanine (DalaDala) transport via diffusion (extracellular to periplasm)
   Ala-Ala [extracellular] ⇌ Ala-Ala [cytosol]

24. Trans-Rxnavi-26433.Ce.Brachyexp.Cpd0-1133_Cpd0-1133
   Celloheptaose [extracellular] ⇌ Celloheptaose [cytosol]

25. sphinganine 1-phosphate transport
   Sphinganine 1-phosphate [extracellular] ⇌ Sphinganine 1-phosphate [cytosol]

26. Farnesyl Pyrophosphate Transport
   Farnesyldiphosphate [extracellular] ⇌ Farnesyldiphosphate [cytosol]

27. fructoselysine transporter via diffusion (extracellular)
   fructoselysine [extracellular] ⇌ fructoselysine [cytosol]

28. Fructoselysine transport via proton symport (periplasm)
   fructoselysine [extracellular] + H+ [extracellular] ⇌ H+ [cytosol] + fructoselysine [cytosol]

29. Dipeptide transport (met-ala)
   L-met-L-ala [extracellular] ⇌ L-met-L-ala [cytosol]

30. squalene endoplamic reticular transport
   Supraene [extracellular] ⇌ Supraene [cytosol]

31. L-Prolinylglycine transport via diffusion (extracellular to periplasm)
   L-Prolinylglycine [extracellular] ⇌ L-Prolinylglycine [cytosol]

32. JM_Cre_733
   Oxaloacetate [extracellular] + H+ [extracellular] + Citrate [extracellular] ⇌ Citrate [cytosol] + Oxaloacetate [cytosol] + H+ [cytosol]

33. Acyl-[acyl-carrier-protein] transporter, mitochondrial
   hexadecanoyl-acp [extracellular] ⇌ hexadecanoyl-acp [cytosol]

34. Chloride/Proton Antiport
   2 Cl- [extracellular] + H+ [extracellular] ⇌ H+ [cytosol] + 2 Cl- [cytosol]

35. 3-methyl-2-oxobutanoate transport, diffusion, mitochondrial
   3-Methyl-2-oxobutanoate [extracellular] ⇌ 3-Methyl-2-oxobutanoate [cytosol]

36. Transport of dethiobiotin, mitochondrial
   Dethiobiotin [extracellular] ⇌ Dethiobiotin [cytosol]

37. calcium (Ca+2) transport via diffusion (extracellular to periplasm)
   Ca2+ [extracellular] ⇌ Ca2+ [cytosol]

38. 3-Methyl-2-oxopentanoate transport, diffusion, mitochondrial
   3MOP [extracellular] ⇌ 3MOP [cytosol]

39. UDP-N-acetyl-D-glucosamine transport via diffusion (extracellular to periplasm)
   UDP-N-acetylglucosamine [extracellular] ⇌ UDP-N-acetylglucosamine [cytosol]

40. Thiamine Diphosphate Transport (Plastidial Membrane)
   TPP [extracellular] ⇌ TPP [cytosol]

41. manganese transport in via permease (no H+)
   Mn2+ [extracellular] ⇌ Mn2+ [cytosol]

42. Dipeptide transport (ala-gln)
   L-ala-L-gln [extracellular] ⇌ L-ala-L-gln [cytosol]

43. glucose transport via diffusion (extracellular to periplasm)
   D-Glucose [extracellular] ⇌ D-Glucose [cytosol]

44. Cotransport of L-histidine and H+
   2 H+ [extracellular] + 2 L-Histidine [extracellular] ⇌ 2 H+ [cytosol] + 2 L-Histidine [cytosol]

45. Trans-Rxnbwi-115637.Ce.Maizeexp.Ile_Ile
   H+ [extracellular] + L-Isoleucine [extracellular] ⇌ H+ [cytosol] + L-Isoleucine [cytosol]

46. Trans-Rxnbwi-115637.Ce.Maizeexp.Trp_Trp, EC 2.A.3.1.-
   L-Tryptophan [extracellular] + H+ [extracellular] ⇌ L-Tryptophan [cytosol] + H+ [cytosol]

47. -
   L-Glutamate [extracellular] + L-Proline [extracellular] ⇌ L-Glutamate [cytosol] + L-Proline [cytosol]

48. Cotransport of L-phenylalanine and H+
   2 L-Phenylalanine [extracellular] + 2 H+ [extracellular] ⇌ 2 L-Phenylalanine [cytosol] + 2 H+ [cytosol]

49. Trans-Rxnbwi-115637.Ce.Maizeexp.Tyr_Tyr, EC 2.A.3.1.-
   L-Tyrosine [extracellular] + H+ [extracellular] ⇌ H+ [cytosol] + L-Tyrosine [cytosol]

50. Aspartate:Na+ symporter
   L-Aspartate [extracellular] + Na+ [extracellular] ⇌ L-Aspartate [cytosol] + Na+ [cytosol]

51. Trans-Rxnbwi-115637.Ce.Maizeexp.Asn_Asn
   H+ [extracellular] + L-Asparagine [extracellular] ⇌ H+ [cytosol] + L-Asparagine [cytosol]

52. sodium independent glutamine/arginine exchange
   L-Arginine [extracellular] + L-Glutamine [extracellular] ⇌ L-Arginine [cytosol] + L-Glutamine [cytosol]

53. Cotransport of L-glycine and H+
   2 Glycine [extracellular] + 2 H+ [extracellular] ⇌ 2 Glycine [cytosol] + 2 H+ [cytosol]

54. Trans-Rxnbwi-115637.Ce.Maizeexp.Thr_Thr
   H+ [extracellular] + L-Threonine [extracellular] ⇌ H+ [cytosol] + L-Threonine [cytosol]

55. Trans-Rxnbwi-115637.Ce.Maizeexp.Val_Val
   H+ [extracellular] + L-Valine [extracellular] ⇌ H+ [cytosol] + L-Valine [cytosol]

56. Cotransport of L-leucine and H+
   2 H+ [extracellular] + 2 L-Leucine [extracellular] ⇌ 2 H+ [cytosol] + 2 L-Leucine [cytosol]

57. Cotransport of L-methionine and H+
   2 L-Methionine [extracellular] + 2 H+ [extracellular] ⇌ 2 L-Methionine [cytosol] + 2 H+ [cytosol]

58. Cotransport of L-alanine and H+
   2 L-Alanine [extracellular] + 2 H+ [extracellular] ⇌ 2 L-Alanine [cytosol] + 2 H+ [cytosol]

59. L-Lysine Transport Out Via Proton Antiport Reversible
   L-Lysine [extracellular] + H+ [extracellular] ⇌ L-Lysine [cytosol] + H+ [cytosol]

60. Cotransport of L-cysteine and H+
   2 H+ [extracellular] + 2 L-Cysteine [extracellular] ⇌ 2 H+ [cytosol] + 2 L-Cysteine [cytosol]

61. Cotransport of L-serine and H+
   2 L-Serine [extracellular] + 2 H+ [extracellular] ⇌ 2 L-Serine [cytosol] + 2 H+ [cytosol]